Organism: Carica papaya
Source: MapMan bin assignment (PLAZA 5.0)

Genes assigned to this bin (1):
- Cpa.g.sc17.146

MapMan bin: Protein biosynthesis > translation initiation > Pre-Initiation Complex (PIC) module > eIF3 mRNA-to-PIC binding complex > component eIF3b
Identifier: 17.4.1.3.2
Parent bin: Protein biosynthesis > translation initiation > Pre-Initiation Complex (PIC) module > eIF3 mRNA-to-PIC binding complex
